Organism: Carpinus fangiana
Source: MapMan bin assignment (PLAZA 5.0)

Genes assigned to this bin (2):
- Cfa003988
- Cfa005430

MapMan bin: RNA processing > mRNA silencing > miRNA pathway > AGO1-regulatory protein (SQN)
Identifier: 16.9.2.8
Parent bin: RNA processing > mRNA silencing > miRNA pathway
